# Col4a1
Organism: Rattus norvegicus (translated from human by orthology)
Identifier: F1MA59

Regulation collected from pathway and interaction resources:
A6ICT5 activates Col4a1 [SIGNOR; PMID 19075007]
Colgalt1 activates Col4a1 [SIGNOR; PMID 19075007]
Vwf acts on Col4a1 [Cellinker; PMID 19286885]
A0A0G2JSI8 regulates transcription of Col4a1 [HTRIdb; PMID 20610535]
A6IUK8 regulates transcription of Col4a1 [HTRIdb; PMID 21245298]
Egr1 induces transcription of Col4a1 [PAZAR, SIGNOR, DoRothEA confidence D; PMID 21931594]
Lmx1b induces transcription of Col4a1 [TRRUST, DoRothEA confidence D; PMID 12602071]
Myc (Myc proto-oncogene protein) induces transcription of Col4a1 [DoRothEA-A, HTRI, HTRIdb, RegNetwork, TRED, DoRothEA confidence A; PMID 12695333]
Binding partners, no direction known: A6IB94 [HPRD, SPIKE; PMID 7500359, 16713569]; Coch [DOMINO, SPIKE; PMID 19013156]; Col4a1 [HINT, HPRD; PMID 12011424, 30443360]; Col4a2 [HINT, HPRD, Lit-BM-17; PMID 12011424, 30443360]; Matn2 [HPRD, SPIKE; PMID 12180907, 16713569]